Organism: Oryza sativa ssp. indica
Source: MapMan bin assignment (PLAZA 5.0)

Catalytic component CRD1 (1):
OsR498G0100668500.01

Scaffolding component LCAA (1):
OsR498G0305882100.01

MapMan bin: Coenzyme metabolism > chlorophyll metabolism > chlorophyll biosynthesis > Mg-protoporphyrin IX monomethylester cyclase complex
Identifier: 7.13.1.3
Parent bin: Coenzyme metabolism > chlorophyll metabolism > chlorophyll biosynthesis
Child terms with annotated genes: Coenzyme metabolism > chlorophyll metabolism > chlorophyll biosynthesis > Mg-protoporphyrin IX monomethylester cyclase complex > catalytic component CRD1 (1); Coenzyme metabolism > chlorophyll metabolism > chlorophyll biosynthesis > Mg-protoporphyrin IX monomethylester cyclase complex > scaffolding component LCAA (1)
